Organism: Rattus norvegicus (translated from human by orthology)

Regulation collected from pathway and interaction resources:
A0A0G2JSI8 regulates transcription of [this gene product] [HTRIdb; PMID 20610535]
Binding partners, no direction known: Chrd [HINT, HPRD, SPIKE; PMID 11260715, 33961781, 16713569]

Target: A6JRD5
Identifier: A6JRD5